RNA processing > RNA modification > mRNA methylation > adenosine N6-methylation > E3 ubiquitin ligase (HAKAI)
Cenchrus purpureus, MapMan bin assignment (PLAZA 5.0)

Identifier: 16.5.8.1.2
Parent bin: RNA processing > RNA modification > mRNA methylation > adenosine N6-methylation

Genes assigned to this bin (2):
- GWHGAORA018453
- GWHGAORA052161
